# Bradymonas sediminis FA350

Carbohydrate-active enzymes of this genome, by CAZy family (locus or protein name [GenBank protein]).
Taxonomy ID: 1548548
Lineage: cellular organisms; Bacteria; delta/epsilon subdivisions; Deltaproteobacteria; Bradymonadales; Bradymonadaceae; Bradymonas
Glycoside Hydrolases (GH) in 18 proteins; GlycosylTransferases (GT) in 35 proteins; Polysaccharide Lyases (PL) in 4 proteins; Carbohydrate-Binding Modules (CBM) in 5 proteins

GH3
  DN745_11805 [AWV89984.1]
GH13
  DN745_03685 [AWV88493.1]
  DN745_03680 (TreS) [AWV88492.1]
GH23
  DN745_06205 [AWV88954.1]
  DN745_11890 [AWV90001.1]
  DN745_07285 [AWV89150.1]
  DN745_14785 [AWV90524.1]
  DN745_16925 [AWV90914.1]
  DN745_08420 [AWV89358.1]
GH23+CBM50+CBM50+CBM50
  DN745_14070 [AWV90394.1]
GH39
  DN745_12445 (fragment) [AWV90097.1]
GH57
  DN745_03675 [AWV91344.1]
GH77
  DN745_14795 (MalQ) [AWV90526.1]
GH92
  DN745_05035 [AWV88734.1]
GH114
  DN745_12325 [AWV90078.1]
GH171
  DN745_14325 [AWV90442.1]
GH176
  DN745_14595 [AWV90489.1]
GH183
  DN745_04070 [AWV88556.1]
GT2
  DN745_02810 [AWV88328.1]
  DN745_02930 [AWV88351.1]
  DN745_00925 [AWV87967.1]
  DN745_03170 [AWV88398.1]
  DN745_07615 [AWV89214.1]
  DN745_00810 [AWV91326.1]
  DN745_08240 [AWV89327.1]
  DN745_17875 [AWV91098.1]
  DN745_17115 [AWV90952.1]
GT4
  DN745_04475 [AWV88630.1]
  DN745_02815 [AWV88329.1]
  DN745_04470 [AWV88629.1]
  DN745_18130 [AWV91140.1]
  DN745_08155 [AWV89311.1]
  DN745_18150 [AWV91144.1]
  DN745_17515 [AWV91029.1]
  DN745_02555 [AWV91334.1]
  DN745_18140 [AWV91142.1]
  DN745_14600 [AWV91452.1]
GT5
  DN745_06935 [AWV89083.1]
GT20
  DN745_03690 [AWV91345.1]
GT22
  DN745_15645 (fragment) [AWV90670.1]
  DN745_15600 (fragment) [AWV90662.1]
GT28
  DN745_09315 (MurG) [AWV89528.1]
GT35
  DN745_01765 (fragment) [AWV88128.1]
GT51
  DN745_10455 [AWV89737.1]
  DN745_12160 (PbpC) [AWV90051.1]
  DN745_14635 [AWV90496.1]
  DN745_10185 (PbpC) [AWV89688.1]
  DN745_09175 [AWV89502.1]
  DN745_15370 [AWV90627.1]
  DN745_10710 [AWV89781.1]
GT119
  DN745_09320 (FtsW) [AWV89529.1]
  DN745_06750 [AWV89050.1]
GTnc
  DN745_16680 [AWV90867.1]
PL1
  DN745_04755 [AWV88683.1]
PL9
  DN745_12925 (fragment) [AWV90187.1]
PLnc
  DN745_11800 [AWV89983.1]
  DN745_12435 [AWV91426.1]
CBM50
  DN745_04610 [AWV88657.1]
  DN745_08205 [AWV89320.1]
CBM50+CBM50
  DN745_06095 [AWV88933.1]
CBM63
  DN745_07600 [AWV89211.1]